Teichoic acid biosynthesis - Mycoplasmopsis fermentans M64
KEGG pathway mfm00552
Organism: Mycoplasmopsis fermentans M64 (Prokaryotes > Bacteria > Mycoplasmatota > Mycoplasmopsis)
Genes are placed on KEGG's reference pathway by orthology. The organism may not use every step.
Class: Metabolism > Glycan biosynthesis and metabolism

Teichoic acids (TAs) are a class of cell surface glycopolymers found in the cell wall of Gram-positive bacteria. They are anionic polymers consisting of glycerol phosphate (GroP) or ribitol phosphate (RboP) repeat units linked by phosphodiester bonds. There are two types of teichoic acids: wall teichoic acid (WTA), which is attached to peptidoglycan by a disaccharide linkage unit, and lipoteichoic acid (LTA), which is attached to the plasma membrane by the Glc-DAG anchor. The repat units of both WTA and LTA may further be modified by glycosyl residues and/or D-alanine esters, generating structural variations.

## Reactions
* CDP-choline + (FucNAc4N)1 (GalNAc)2 (Glc)1 (Rib-ol)1 (P)1 (PP-Und)1 => (Cho)1 (FucNAc4N)1 (GalNAc)2 (Glc)1 (Rib-ol)1 (P)2 (PP-Und)1. CDP-choline + G13199 <=> CMP + G13200 (R12821, EC 2.7.8.-). Catalysed by lipopolysaccharide cholinephosphotransferase: MfeM64YM_0175, MfeM64YM_0182.
* UDP-D-glucose + 1,2-Diacyl-sn-glycerol => alpha-Glc-DAG. UDP-D-glucose + 1,2-Diacyl-sn-glycerol <=> UDP + alpha-Glc-DAG (R12902, EC 2.4.1.337). Catalysed by 1,2-diacylglycerol 3-alpha-glucosyltransferase: MfeM64YM_0174.
